A KEGG organism pathway
Organism: Bernardetia litoralis (Prokaryotes > Bacteria > Bacteroidota > Bernardetia)
Genes are placed on KEGG's reference pathway by orthology. The organism may not use every step.

Reaction sequence 1 (genes listed for only part of it):
1) L-Glutamate => N-Acetyl-L-glutamate. Reaction R00259. No gene is listed for this step.
2) N-Acetyl-L-glutamate => N-Acetyl-L-glutamate 5-phosphate. ATP + N-Acetyl-L-glutamate <=> ADP + N-Acetyl-L-glutamate 5-phosphate (R02649, EC 2.7.2.8). Catalysed by acetylglutamate kinase: Fleli_4069.
3) N-Acetyl-L-glutamate 5-phosphate => N-Acetyl-L-glutamate 5-semialdehyde. N-Acetyl-L-glutamate 5-semialdehyde + Orthophosphate + NADP+ <=> N-Acetyl-L-glutamate 5-phosphate + NADPH + H+ (R03443, EC 1.2.1.38). Catalysed by N-acetyl-gamma-glutamyl-phosphate reductase: Fleli_4072.
4) N-Acetyl-L-glutamate 5-semialdehyde => N-Acetylornithine. N-Acetylornithine + 2-Oxoglutarate <=> N-Acetyl-L-glutamate 5-semialdehyde + L-Glutamate (R02283, EC 2.6.1.11). Catalysed by acetylornithine/N-succinyldiaminopimelate aminotransferase: Fleli_4071.
5) N-Acetylornithine + Carbamoyl phosphate => N-Acetyl-L-citrulline. Reaction R07245. No gene is listed for this step.
6) N-Acetyl-L-citrulline => L-Citrulline. N-Acetyl-L-citrulline + H2O <=> Acetate + L-Citrulline (R09107, EC 3.5.1.16). Catalysed by acetylornithine deacetylase: Fleli_4068.
7) L-Citrulline + L-Aspartate => N-(L-Arginino)succinate. ATP + L-Citrulline + L-Aspartate <=> AMP + Diphosphate + N-(L-Arginino)succinate (R01954, EC 6.3.4.5). Catalysed by argininosuccinate synthase: Fleli_4073.
8) N-(L-Arginino)succinate => L-Arginine + Fumarate. N-(L-Arginino)succinate <=> Fumarate + L-Arginine (R01086, EC 4.3.2.1). Catalysed by argininosuccinate lyase: Fleli_4067.

Reaction sequence 2 (genes listed for only part of it):
1) Ammonia => L-Glutamine. ATP + L-Glutamate + Ammonia <=> ADP + Orthophosphate + L-Glutamine (R00253, EC 6.3.1.2). Catalysed by glutamine synthetase: Fleli_3454.
2) L-Glutamine => Carbamoyl phosphate. 2 ATP + L-Glutamine + HCO3- + H2O <=> 2 ADP + Orthophosphate + L-Glutamate + Carbamoyl phosphate (R00575, EC 6.3.5.5). Catalysed by carbamoyl-phosphate synthase large subunit: Fleli_1526; carbamoyl-phosphate synthase small subunit: Fleli_2922.
3) Carbamoyl phosphate => L-Citrulline. Reaction R01398. No gene is listed for this step.
4) L-Citrulline => N-(L-Arginino)succinate. Reaction R01954 (Fleli_4073), as in step 7 of reaction sequence 1.
5) N-(L-Arginino)succinate => L-Arginine. Reaction R01086 (Fleli_4067), as in step 8 of reaction sequence 1.
6) L-Arginine => CO2 + Ammonia. Reaction R13308. No gene is listed for this step.

Further reactions:
N-Acetylornithine => L-Ornithine. N-Acetylornithine + H2O <=> Acetate + L-Ornithine (R00669, EC 3.5.1.16). Catalysed by acetylornithine deacetylase: Fleli_4068.
L-Glutamate <=> Ammonia. L-Glutamate + NAD+ + H2O <=> 2-Oxoglutarate + Ammonia + NADH + H+ (R00243, EC 1.4.1.3). Catalysed by glutamate dehydrogenase (NAD(P)+): Fleli_1727.
L-Glutamate <=> Ammonia. L-Glutamate + NADP+ + H2O <=> 2-Oxoglutarate + Ammonia + NADPH + H+ (R00248, EC 1.4.1.3). Catalysed by glutamate dehydrogenase (NAD(P)+): Fleli_1727.
L-Glutamine => Ammonia. L-Glutamine + H2O <=> L-Glutamate + Ammonia (R00256, EC 3.5.1.2, 6.3.5.5). Catalysed by glutaminase: Fleli_2391; carbamoyl-phosphate synthase large subunit: Fleli_1526; carbamoyl-phosphate synthase small subunit: Fleli_2922; phosphoribosylformylglycinamidine synthase subunit PurQ / glutaminase: Fleli_0027.
2-Oxoglutarate => L-Glutamate. L-Aspartate + 2-Oxoglutarate <=> Oxaloacetate + L-Glutamate (R00355, EC 2.6.1.1). Catalysed by aspartate aminotransferase: Fleli_0832.

This pathway is Arginine biosynthesis - Bernardetia litoralis.
KEGG pathway fli00220
Class: Metabolism > Amino acid metabolism
